Phosphatidylinositol phosphate biosynthesis in Micromonospora sagamiensis

Class: Phospholipid metabolism. Proteins placed by automatic annotation (unreviewed entries).

Member. Genes: JD81_03645 (A0A562WIY9)
  1,2-di-(9Z-octadecenoyl)-sn-glycero-3-cytidine-5'-diphosphate + 1D-myo-inositol 3-phosphate = 1,2-di-(9Z-octadecenoyl)-sn-glycero-3-phospho-(1D-myo-inositol-3-phosphate) + CMP + H(+) [RHEA:61216]
  a CDP-1,2-diacyl-sn-glycerol + 1D-myo-inositol 3-phosphate = a 1,2-diacyl-sn-glycero-3-phospho-(1D-myo-inositol-3-phosphate) + CMP + H(+) [RHEA:60504]
